Pathway: O-Antigen repeat unit biosynthesis - Vibrio kanaloae
KEGG pathway vka00542
Organism: Vibrio kanaloae (Prokaryotes > Bacteria > other Gammaproteobacteria > Vibrio)
Derived from the reference map by orthology, which does not show that the pathway is active here.
Class: Metabolism > Glycan biosynthesis and metabolism

O-antigen is a repetitive glycan polymer synthesized as the most variable part in the lipopolysaccharide (LPS) biosynthesis (map00541). Structural diversity of O-antigen repeat units results from genetic diversity as summarized here for completely sequenced Escherichia coli genomes, many of which are for pathogenic strains.

Genes:
wecA (BTD91_05280): UDP-N-acetylglucosamine--undecaprenyl-phosphate N-acetylglucosaminephosphotransferase [K02851; EC 2.7.8.33, 2.7.8.35]
